homogalacturonan biosynthesis

Organism: Cucumis melo
Source: MuskmelonCyc enzyme list, placed on PMN pathways by enzyme name (computationally predicted pathway/genome database)

Identifier: PWY-1061
Synonyms: pectin biosynthesis
Pathway class: Primary Cell Wall; Polysaccharide Biosynthesis
Linked pathways: UDP-α-D-galacturonate -> UDP-α-D-galacturonate biosynthesis II (from D-galacturonate) -> UDP-α-D-galacturonate biosynthesis I (from UDP-D-glucuronate)
Evidence in the reference record: experimental
References: PMID 11554482, 11553763, 10482684, 10805450, 15563616

Summary (from the reference record of this pathway):
Homogalacturonan (HGA) is a linear chain of 1,4-linked a-D-galacturonic acid residues in which some of the carboxyl groups are methyl esterified. HGA accounts for up to 60% of the pectin found in primary cell walls of all plants. To synthesize HGA, UDP-galacturonate is formed from UDP-glucuronate in the cytosol. UDP- galacturonate is then transported into the Golgi by a proposed UDP- galacturonate:UMP antiporter. The galacturonate residue is transferred onto a growing HGA chain. Some of the newly added galacturonate residues are methyl esterifed at the C-6 carboxyl group. Vesicles containing the newly synthesized HGA are targeted to and fuse with the plasmamembrane thereby releasing the HGA into the exocellular space for subsequent incorporation into the wall.

Reactions in order:
1. a homogalacturonan + UDP-α-D-galacturonate => a homogalacturonan + UDP (EC 2.4.1.43; 2.4.1.43-RXN)
   enzyme: UDP-D-galacturonate:1,4-a-poly-D-galacturonate 4-a-D-galacturonosyltransferase, encoded by MELO3C014927.2, MELO3C025427.2, MELO3C018919.2, MELO3C017930.2, MELO3C007494.2, MELO3C007991.2, MELO3C020733.2, MELO3C025283.2, MELO3C022024.2, MELO3C012216.2, MELO3C012034.2, MELO3C013154.2, MELO3C013255.2, MELO3C021077.2, MELO3C015774.2, MELO3C015870.2, MELO3C015949.2, MELO3C017247.2, MELO3C019691.2, MELO3C010915.2, MELO3C022517.2, MELO3C003886.2, MELO3C026097.2, MELO3C006162.2
2. S-adenosyl-L-methionine + a homogalacturonan => methyl-esterified homogalacturonan + S-adenosyl-L-homocysteine + H+ (EC 2.1.1; RXN-2081)
   no enzyme is linked to this step in the database

Genes (24): MELO3C014927.2, MELO3C025427.2, MELO3C018919.2, MELO3C017930.2, MELO3C007494.2, MELO3C007991.2, MELO3C020733.2, MELO3C025283.2, MELO3C022024.2, MELO3C012216.2, MELO3C012034.2, MELO3C013154.2, MELO3C013255.2, MELO3C021077.2, MELO3C015774.2, MELO3C015870.2, MELO3C015949.2, MELO3C017247.2, MELO3C019691.2, MELO3C010915.2, MELO3C022517.2, MELO3C003886.2, MELO3C026097.2, MELO3C006162.2
